# Monobactam biosynthesis - Ruminococcus bicirculans (ex Wegman et al. 2014)
KEGG pathway rus00261
Organism: Ruminococcus bicirculans (ex Wegman et al. 2014) (Prokaryotes > Bacteria > Clostridia > Ruminococcus)
Derived from the reference map by orthology, which does not show that the pathway is active here.
Only part of this genome's gene assignments is listed here.
Class: Metabolism > Biosynthesis of other secondary metabolites

Reactions
- L-Aspartate => 4-Phospho-L-aspartate. ATP + L-Aspartate <=> ADP + 4-Phospho-L-aspartate (R00480, EC 2.7.2.4). Catalysed by aspartate kinase: lysC (RBI_I00798).
- Pyruvate + L-Aspartate 4-semialdehyde => (2S,4S)-4-Hydroxy-2,3,4,5-tetrahydrodipicolinate. L-Aspartate 4-semialdehyde + Pyruvate <=> (2S,4S)-4-Hydroxy-2,3,4,5-tetrahydrodipicolinate + H2O (R10147, EC 4.3.3.7). Catalysed by 4-hydroxy-tetrahydrodipicolinate synthase: dapA (RBI_II00228).
- (2S,4S)-4-Hydroxy-2,3,4,5-tetrahydrodipicolinate => 2,3,4,5-Tetrahydrodipicolinate. 2,3,4,5-Tetrahydrodipicolinate + NAD+ + H2O <=> (2S,4S)-4-Hydroxy-2,3,4,5-tetrahydrodipicolinate + NADH + H+ (R04198, EC 1.17.1.8). Catalysed by 4-hydroxy-tetrahydrodipicolinate reductase: dapB (RBI_II00227).
- (2S,4S)-4-Hydroxy-2,3,4,5-tetrahydrodipicolinate => 2,3,4,5-Tetrahydrodipicolinate. 2,3,4,5-Tetrahydrodipicolinate + NADP+ + H2O <=> (2S,4S)-4-Hydroxy-2,3,4,5-tetrahydrodipicolinate + NADPH + H+ (R04199, EC 1.17.1.8). Catalysed by 4-hydroxy-tetrahydrodipicolinate reductase: dapB.

Other genes on the map
- asd (RBI_II00229): Aspartate-semialdehyde dehydrogenase [K00133; EC 1.2.1.11]
